Xylan degradation in Claviceps africana

Class: Glycan degradation. Proteins placed by automatic annotation (unreviewed entries).

Other members. Genes: E4U42_002115 (A0A8K0NMI1), E4U42_001860 (A0A8K0NPJ0)
